EMBL GEMs Aureimonas jatrophae L7 484 KACC 16230 DSM 25025: Aromatic Compound degradation
Organism: Aureimonas jatrophae L7 484 KACC 16230 DSM 25025
5 reactions and 4 genes.
The model file names no subsystems; reactions are grouped by the subsystem or pathway that their identifiers have in BiGG, VMH, KEGG or MetaCyc, so a group may be only a fragment of its pathway.

- CoA + 4 H+ + O-Succinylbenzoyl-CoA <=> Succinyl-CoA + Benzoyl-CoA in the cytosol. Benzoylsuccinyl-CoA thiolase, no gene assigned.
- 4 H+ + Succinyl-CoA + Benzoate <=> Succinate + Benzoyl-CoA in the cytosol. Succinyl:benzoate CoA transferase, no gene assigned.
- 4-Hydroxybenzoate + Succinyl-CoA <=> Succinate + 4 hydroxybenoyl CoA in the cytosol. Succinyl:4-hydroxybenzoate CoA transferase, no gene assigned.
- 6 H+ + 4 hydroxybenoyl CoA + Ferredoxin (reduced form 4:2) => H2O + Benzoyl-CoA + Ferredoxin (oxidized form 4:2) in the cytosol. 4-hydroxybenzoylCoA reducatse, encoded by WP_090669730.1 and WP_090672843.1 and WP_090673182.1.
- H2O + NAD+ + 4-Hydroxybenzaldehyde => 4-Hydroxybenzoate + 2 H+ + NADH in the cytosol. VNDH 2 (EC 1.2.1.64), encoded by WP_090670348.1.